Carbohydrate metabolism > starch metabolism > synthesis > ADP-glucose pyrophosphorylase
Arabidopsis thaliana, MapMan bin assignment (Mercator4 X4, Ensembl Plants 39)

Identifier: 3.2.1.3
Parent bin: Carbohydrate metabolism > starch metabolism > synthesis

Genes assigned to this bin (4):
APS2, APL4, APL3, APL2
